MapMan bin: Protein modification > lipidation > glycophosphatidylinositol (GPI) anchor addition > GPI pre-assembly > GPI N-acetylglucosamine transferase complex > component PIG-P
Species: Trochodendron aralioides
Database: MapMan bin assignment (PLAZA 5.0)
Identifier: 18.3.4.1.1.4
Parent bin: Protein modification > lipidation > glycophosphatidylinositol (GPI) anchor addition > GPI pre-assembly > GPI N-acetylglucosamine transferase complex

Genes assigned to this bin (2):
- TAR371G1121
- TAR629G2021
